L-histidine degradation into L-glutamate in Trebonia kvetii

Class: Amino-acid degradation. Proteins placed by automatic annotation (unreviewed entries).

Sub-pathway: N-formimidoyl-L-glutamate from L-histidine
Step 1 of 3: histidine ammonia-lyase (EC 4.3.1.3). Genes: hutH (EAS64_08940, A0A6P2C097), hutH (EAS64_11305, A0A6P2C3Y6)
  L-histidine = trans-urocanate + NH4(+) [RHEA:21232]
Step 2 of 3: urocanate hydratase (EC 4.2.1.49). Genes: hutU (EAS64_11310, A0A6P2C2I1), hutU (EAS64_08935, A0A6P2C5H2)
  4-imidazolone-5-propanoate = trans-urocanate + H2O [RHEA:13101]
Step 3 of 3: imidazolonepropionase (EC 3.5.2.7). Genes: hutI (EAS64_17010, A0A6P2BYV3)
  4-imidazolone-5-propanoate + H2O = N-formimidoyl-L-glutamate [RHEA:23660]
